A KEGG organism pathway
Organism: Glaciimonas sp. PAMC28666 (Prokaryotes > Bacteria > Betaproteobacteria > Glaciimonas)
The steps and any description are KEGG's general ones. This genome's genes are matched to them by orthology.

Reaction sequence 1:
1) Pyruvate + Thiamin diphosphate => 2-(alpha-Hydroxyethyl)thiamine diphosphate. Pyruvate + Thiamin diphosphate <=> 2-(alpha-Hydroxyethyl)thiamine diphosphate + CO2 (R00014, EC 1.2.4.1). Catalysed by pyruvate dehydrogenase E1 component: aceE (JQN73_13615), mdeB (JQN73_16465).
2) 2-(alpha-Hydroxyethyl)thiamine diphosphate + Enzyme N6-(lipoyl)lysine <=> [Dihydrolipoyllysine-residue acetyltransferase] S-acetyldihydrolipoyllysine + Thiamin diphosphate (R03270, EC 1.2.4.1). Catalysed by pyruvate dehydrogenase E1 component: aceE, mdeB.
3) [Dihydrolipoyllysine-residue acetyltransferase] S-acetyldihydrolipoyllysine => Acetyl-CoA + Enzyme N6-(dihydrolipoyl)lysine. Acetyl-CoA + Enzyme N6-(dihydrolipoyl)lysine <=> CoA + [Dihydrolipoyllysine-residue acetyltransferase] S-acetyldihydrolipoyllysine (R02569, EC 2.3.1.12). Catalysed by pyruvate dehydrogenase E2 component (dihydrolipoyllysine-residue acetyltransferase): aceF (JQN73_13620).
  Alternative to steps 1-3: Pyruvate => Acetyl-CoA. Pyruvate + CoA + NAD+ <=> Acetyl-CoA + CO2 + NADH + H+ (R00209, EC 1.2.1.104). Catalysed by pyruvate dehydrogenase E1 component: aceE, mdeB; dihydrolipoyl dehydrogenase: lpdA (JQN73_13630), lpdA (JQN73_19985); pyruvate dehydrogenase E2 component (dihydrolipoyllysine-residue acetyltransferase): aceF.
4) Enzyme N6-(dihydrolipoyl)lysine <=> Enzyme N6-(lipoyl)lysine. Enzyme N6-(dihydrolipoyl)lysine + NAD+ <=> Enzyme N6-(lipoyl)lysine + NADH + H+ (R07618, EC 1.8.1.4). Catalysed by dihydrolipoyl dehydrogenase: lpdA.

Reaction sequence 2:
1) Octanoyl-[acp] => [Lipoyl-carrier protein E2]-N6-octanoyl-L-lysine. Octanoyl-[acp] + Lipoyl-carrier protein E2 <=> [Lipoyl-carrier protein E2]-N6-octanoyl-L-lysine + Acyl-carrier protein (R12427, EC 2.3.1.181). Catalysed by lipoyl(octanoyl) transferase: lipB (JQN73_07510).
2) [Lipoyl-carrier protein E2]-N6-octanoyl-L-lysine => Enzyme N6-(dihydrolipoyl)lysine. [Lipoyl-carrier protein E2]-N6-octanoyl-L-lysine + [Fe-S] cluster scaffold protein carrying a [4Fe-4S]2+ cluster + 2 S-Adenosyl-L-methionine + 2 Reduced [2Fe-2S] ferredoxin + 8 H+ <=> Enzyme N6-(dihydrolipoyl)lysine + [Fe-S] cluster scaffold protein + 2 Hydrogen sulfide + 4 Fe2+ + 2 L-Methionine + 2 5'-Deoxyadenosine + 2 Oxidized [2Fe-2S] ferredoxin (R12423, EC 2.8.1.8). Catalysed by lipoyl synthase: lipA (JQN73_07515), lipA (JQN73_21595).
3) From the substrate of step 1: Octanoyl-[acp] => [Glycine cleavage system H]-N6-octanoyl-L-lysine. Octanoyl-[acp] + Glycine cleavage system H <=> [Glycine cleavage system H]-N6-octanoyl-L-lysine + Acyl-carrier protein (R12428, EC 2.3.1.181). Catalysed by lipoyl(octanoyl) transferase: lipB.
4) [Glycine cleavage system H]-N6-octanoyl-L-lysine => Dihydrolipoylprotein. [Glycine cleavage system H]-N6-octanoyl-L-lysine + [Fe-S] cluster scaffold protein carrying a [4Fe-4S]2+ cluster + 2 S-Adenosyl-L-methionine + 2 Reduced [2Fe-2S] ferredoxin + 8 H+ <=> Dihydrolipoylprotein + [Fe-S] cluster scaffold protein + 2 Hydrogen sulfide + 4 Fe2+ + 2 L-Methionine + 2 5'-Deoxyadenosine + 2 Oxidized [2Fe-2S] ferredoxin (R12424, EC 2.8.1.8). Catalysed by lipoyl synthase: lipA.

Reaction sequence 3:
1) Glycine + Lipoylprotein <=> [Protein]-S8-aminomethyldihydrolipoyllysine + CO2 (R03425, EC 1.4.4.2). Catalysed by glycine cleavage system P protein (glycine dehydrogenase): gcvP (JQN73_21610).
2) [Protein]-S8-aminomethyldihydrolipoyllysine + Tetrahydrofolate <=> Dihydrolipoylprotein + 5,10-Methylenetetrahydrofolate + Ammonia (R04125, EC 2.1.2.10). Catalysed by glycine cleavage system T protein (aminomethyltransferase): gcvT (JQN73_21600).
3) Dihydrolipoylprotein <=> Lipoylprotein. Dihydrolipoylprotein + NAD+ <=> Lipoylprotein + NADH + H+ (R03815, EC 1.8.1.4). Catalysed by dihydrolipoyl dehydrogenase: lpdA.
4) From the substrate of step 2: Glycine + Tetrahydrofolate => Ammonia + 5,10-Methylenetetrahydrofolate. Glycine + Tetrahydrofolate + NAD+ <=> 5,10-Methylenetetrahydrofolate + Ammonia + CO2 + NADH + H+ (R01221, EC 1.4.1.27). Catalysed by glycine cleavage system P protein (glycine dehydrogenase): gcvP; dihydrolipoyl dehydrogenase: lpdA; glycine cleavage system T protein (aminomethyltransferase): gcvT; glycine cleavage system H protein: gcvH (JQN73_18100), gcvH (JQN73_21615).

Further reactions:
  2-Oxoglutarate + Thiamin diphosphate => 3-Carboxy-1-hydroxypropyl-ThPP. 2-Oxoglutarate + Thiamin diphosphate <=> 3-Carboxy-1-hydroxypropyl-ThPP + CO2 (R00621, EC 1.2.4.2). Catalysed by 2-oxoglutarate dehydrogenase E1 component: JQN73_19975.
  3-Carboxy-1-hydroxypropyl-ThPP + Enzyme N6-(lipoyl)lysine <=> [Dihydrolipoyllysine-residue succinyltransferase] S-succinyldihydrolipoyllysine + Thiamin diphosphate (R03316, EC 1.2.4.2). Catalysed by 2-oxoglutarate dehydrogenase E1 component: JQN73_19975.
  [Dihydrolipoyllysine-residue succinyltransferase] S-glutaryldihydrolipoyllysine => Enzyme N6-(dihydrolipoyl)lysine + Glutaryl-CoA. Glutaryl-CoA + Enzyme N6-(dihydrolipoyl)lysine <=> CoA + [Dihydrolipoyllysine-residue succinyltransferase] S-glutaryldihydrolipoyllysine (R02571, EC 2.3.1.61). Catalysed by 2-oxoglutarate dehydrogenase E2 component (dihydrolipoamide succinyltransferase): odhB (JQN73_19980).
  [Dihydrolipoyllysine-residue succinyltransferase] S-succinyldihydrolipoyllysine => Succinyl-CoA + Enzyme N6-(dihydrolipoyl)lysine. Succinyl-CoA + Enzyme N6-(dihydrolipoyl)lysine <=> CoA + [Dihydrolipoyllysine-residue succinyltransferase] S-succinyldihydrolipoyllysine (R02570, EC 2.3.1.61). Catalysed by 2-oxoglutarate dehydrogenase E2 component (dihydrolipoamide succinyltransferase): odhB.

This pathway is Lipoic acid metabolism - Glaciimonas sp. PAMC28666.
KEGG pathway glc00785
Class: Metabolism > Metabolism of cofactors and vitamins

Modules complete in this genome:
  Glycine cleavage system (M00621)
  Pyruvate oxidation, pyruvate => acetyl-CoA (M00307)
  Lipoic acid biosynthesis, plants and bacteria, octanoyl-ACP => dihydrolipoyl-E2/H (M00881)
